Organism: Oryza alta
Source: MapMan bin assignment (PLAZA 5.0)

Genes assigned to this bin (2):
- GWHGAZTO045290
- GWHGAZTO092796

MapMan bin: Vesicle trafficking > ER export trafficking > vesicle tethering > TRAPP-I tethering complex > component TRAPPC3/BET3
Identifier: 22.1.3.1.3
Parent bin: Vesicle trafficking > ER export trafficking > vesicle tethering > TRAPP-I tethering complex
